Citrate cycle (TCA cycle) - Cellulosimicrobium sp. TH-20
KEGG pathway cet00020
Organism: Cellulosimicrobium sp. TH-20 (Prokaryotes > Bacteria > Actinomycetota > Cellulosimicrobium)
Genes are placed on KEGG's reference pathway by orthology. The organism may not use every step.
Class: Metabolism > Carbohydrate metabolism

The citrate cycle (TCA cycle, Krebs cycle) is an important aerobic pathway for the final steps of the oxidation of carbohydrates and fatty acids. The cycle starts with acetyl-CoA, the activated form of acetate, derived from glycolysis and pyruvate oxidation for carbohydrates and from beta oxidation of fatty acids. The two-carbon acetyl group in acetyl-CoA is transferred to the four-carbon compound of oxaloacetate to form the six-carbon compound of citrate. In a series of reactions two carbons in citrate are oxidized to CO2 and the reaction pathway supplies NADH for use in the oxidative phosphorylation and other metabolic processes. The pathway also supplies important precursor metabolites including 2-oxoglutarate. At the end of the cycle the remaining four-carbon part is transformed back to oxaloacetate. According to the genome sequence data, many organisms seem to lack genes for the full cycle, but contain genes for specific segments.

[Citrate cycle (TCA cycle, Krebs cycle) (module M00009, complete in this genome)]
1. Acetyl-CoA + Oxaloacetate <=> Citrate. Citrate + CoA <=> Acetyl-CoA + H2O + Oxaloacetate (R00351, EC 2.3.3.1, 2.3.3.5). Catalysed by citrate synthase: B8281_16340; 2-methylcitrate synthase: B8281_06835.
2. Citrate <=> Isocitrate. Citrate <=> cis-Aconitate + H2O (R01325, EC 4.2.1.3). Catalysed by aconitate hydratase A / 2-methylisocitrate dehydratase: acnA (B8281_13915). Then: Isocitrate <=> cis-Aconitate + H2O (R01900, EC 4.2.1.3). Catalysed by aconitate hydratase A / 2-methylisocitrate dehydratase: acnA. Alternatively: Citrate <=> Isocitrate (R01324, EC 4.2.1.3). Catalysed by aconitate hydratase A / 2-methylisocitrate dehydratase: acnA.
3. Isocitrate => 2-Oxoglutarate. Isocitrate + NADP+ <=> Oxalosuccinate + NADPH + H+ (R01899, EC 1.1.1.42). Catalysed by isocitrate dehydrogenase: B8281_17120. Then: Oxalosuccinate <=> 2-Oxoglutarate + CO2 (R00268, EC 1.1.1.42). Catalysed by isocitrate dehydrogenase: B8281_17120. Alternatively: Isocitrate + NADP+ <=> 2-Oxoglutarate + CO2 + NADPH + H+ (R00267, EC 1.1.1.42). Catalysed by isocitrate dehydrogenase: B8281_17120.
4. 2-Oxoglutarate + Enzyme N6-(lipoyl)lysine => [Dihydrolipoyllysine-residue succinyltransferase] S-succinyldihydrolipoyllysine. 2-Oxoglutarate + Thiamin diphosphate <=> 3-Carboxy-1-hydroxypropyl-ThPP + CO2 (R00621, EC 1.2.4.2). Catalysed by multifunctional 2-oxoglutarate metabolism enzyme: B8281_09140. Then: 3-Carboxy-1-hydroxypropyl-ThPP + Enzyme N6-(lipoyl)lysine <=> [Dihydrolipoyllysine-residue succinyltransferase] S-succinyldihydrolipoyllysine + Thiamin diphosphate (R03316, EC 1.2.4.2). Catalysed by multifunctional 2-oxoglutarate metabolism enzyme: B8281_09140. Alternatively: 2-Oxoglutarate + Enzyme N6-(lipoyl)lysine <=> [Dihydrolipoyllysine-residue succinyltransferase] S-succinyldihydrolipoyllysine + CO2 (R01700, EC 1.2.4.2). Catalysed by multifunctional 2-oxoglutarate metabolism enzyme: B8281_09140.
5. [Dihydrolipoyllysine-residue succinyltransferase] S-succinyldihydrolipoyllysine <=> Succinyl-CoA + Enzyme N6-(dihydrolipoyl)lysine. Succinyl-CoA + Enzyme N6-(dihydrolipoyl)lysine <=> CoA + [Dihydrolipoyllysine-residue succinyltransferase] S-succinyldihydrolipoyllysine (R02570, EC 2.3.1.61). Catalysed by multifunctional 2-oxoglutarate metabolism enzyme: B8281_09140.
6. Enzyme N6-(dihydrolipoyl)lysine <=> Enzyme N6-(lipoyl)lysine. Enzyme N6-(dihydrolipoyl)lysine + NAD+ <=> Enzyme N6-(lipoyl)lysine + NADH + H+ (R07618, EC 1.8.1.4). Catalysed by dihydrolipoyl dehydrogenase: B8281_10160, B8281_11240.
7. Succinyl-CoA <=> Succinate. ATP + Succinate + CoA <=> ADP + Orthophosphate + Succinyl-CoA (R00405, EC 6.2.1.5). Catalysed by succinyl-CoA synthetase alpha subunit: B8281_17175; succinyl-CoA synthetase beta subunit: B8281_17180.
8. Succinate <=> Fumarate. Quinone + Succinate <=> Hydroquinone + Fumarate (R02164, EC 1.3.5.1). Catalysed by succinate dehydrogenase flavoprotein subunit: B8281_16250; succinate dehydrogenase iron-sulfur subunit: B8281_16255; succinate dehydrogenase cytochrome b subunit: B8281_16240; succinate dehydrogenase membrane anchor subunit: B8281_16245; succinate dehydrogenase flavoprotein subunit: B8281_01745; succinate dehydrogenase iron-sulfur subunit: B8281_01740.
9. Fumarate <=> (S)-Malate. (S)-Malate <=> Fumarate + H2O (R01082, EC 4.2.1.2). Catalysed by fumarate hydratase, class II: aspA (B8281_16495).
10. (S)-Malate => Oxaloacetate. (S)-Malate + NAD+ <=> Oxaloacetate + NADH + H+ (R00342, EC 1.1.1.37). Catalysed by malate dehydrogenase: B8281_17115, B8281_03595. Alternatively: (S)-Malate + Quinone <=> Oxaloacetate + Hydroquinone (R00361, EC 1.1.5.4). Catalysed by malate dehydrogenase (quinone): B8281_10500.

[Pyruvate oxidation, pyruvate => acetyl-CoA (module M00307, complete in this genome)]
1. Pyruvate + Thiamin diphosphate => 2-(alpha-Hydroxyethyl)thiamine diphosphate. Pyruvate + Thiamin diphosphate <=> 2-(alpha-Hydroxyethyl)thiamine diphosphate + CO2 (R00014, EC 1.2.4.1). Catalysed by pyruvate dehydrogenase E1 component: B8281_10970.
2. 2-(alpha-Hydroxyethyl)thiamine diphosphate + Enzyme N6-(lipoyl)lysine <=> [Dihydrolipoyllysine-residue acetyltransferase] S-acetyldihydrolipoyllysine + Thiamin diphosphate (R03270, EC 1.2.4.1). Catalysed by pyruvate dehydrogenase E1 component: B8281_10970.
3. [Dihydrolipoyllysine-residue acetyltransferase] S-acetyldihydrolipoyllysine <=> Acetyl-CoA + Enzyme N6-(dihydrolipoyl)lysine. Acetyl-CoA + Enzyme N6-(dihydrolipoyl)lysine <=> CoA + [Dihydrolipoyllysine-residue acetyltransferase] S-acetyldihydrolipoyllysine (R02569, EC 2.3.1.12). Catalysed by pyruvate dehydrogenase E2 component (dihydrolipoyllysine-residue acetyltransferase): B8281_11235.
  Alternative to steps 1-3: Pyruvate => Acetyl-CoA. Pyruvate + CoA + NAD+ <=> Acetyl-CoA + CO2 + NADH + H+ (R00209, EC 1.2.1.104). Catalysed by pyruvate dehydrogenase E1 component: B8281_10970; dihydrolipoyl dehydrogenase: B8281_10160, B8281_11240; pyruvate dehydrogenase E2 component (dihydrolipoyllysine-residue acetyltransferase): B8281_11235.
4. Enzyme N6-(dihydrolipoyl)lysine <=> Enzyme N6-(lipoyl)lysine. Reaction R07618 (B8281_10160, B8281_11240), as in step 6 of module M00009.

[Further reactions]
  Oxaloacetate => Phosphoenolpyruvate. GTP + Oxaloacetate <=> GDP + Phosphoenolpyruvate + CO2 (R00431, EC 4.1.1.32). Catalysed by phosphoenolpyruvate carboxykinase (GTP): B8281_18700.
  Oxaloacetate => Phosphoenolpyruvate. ITP + Oxaloacetate <=> IDP + Phosphoenolpyruvate + CO2 (R00726, EC 4.1.1.32). Catalysed by phosphoenolpyruvate carboxykinase (GTP): B8281_18700.
  Pyruvate => Oxaloacetate. ATP + Pyruvate + HCO3- <=> ADP + Orthophosphate + Oxaloacetate (R00344, EC 6.4.1.1). Catalysed by pyruvate carboxylase: B8281_13215.

[Compounds on the reference map, across all species]
Pyruvate; Acetyl-CoA; 2-Oxoglutarate; Oxaloacetate; Succinate; Thiamin diphosphate; Phosphoenolpyruvate; Succinyl-CoA; Fumarate; (S)-Malate; Citrate; Isocitrate; cis-Aconitate; 2-(alpha-Hydroxyethyl)thiamine diphosphate; Oxalosuccinate; 3-Carboxy-1-hydroxypropyl-ThPP; Enzyme N6-(lipoyl)lysine; Enzyme N6-(dihydrolipoyl)lysine; [Dihydrolipoyllysine-residue succinyltransferase] S-succinyldihydrolipoyllysine; [Dihydrolipoyllysine-residue acetyltransferase] S-acetyldihydrolipoyllysine

[Modules complete in this genome]
  Citrate cycle, first carbon oxidation, oxaloacetate => 2-oxoglutarate (M00010)
  Citrate cycle, second carbon oxidation, 2-oxoglutarate => oxaloacetate (M00011)
  Citrate cycle (TCA cycle, Krebs cycle) (M00009)
  Pyruvate oxidation, pyruvate => acetyl-CoA (M00307)
  Methylcitrate cycle (M00982)

[Related pathways]
  Glycolysis / Gluconeogenesis; Ascorbate and aldarate metabolism; Fatty acid biosynthesis; Fatty acid degradation; Oxidative phosphorylation; Arginine biosynthesis; Alanine, aspartate and glutamate metabolism; Valine, leucine and isoleucine degradation; Tyrosine metabolism; D-Amino acid metabolism; Glyoxylate and dicarboxylate metabolism
